Organism: Daucus carota
Source: MapMan bin assignment (PLAZA 5.0)

Genes assigned to this bin (2):
- DCAR_013538
- DCAR_023786

MapMan bin: Protein biosynthesis > ribosome biogenesis > small ribosomal subunit (SSU) > SSU processome > pre-40S ribosomal subunit nuclear export > export factor (Dim2)
Identifier: 17.1.3.2.2.2
Parent bin: Protein biosynthesis > ribosome biogenesis > small ribosomal subunit (SSU) > SSU processome > pre-40S ribosomal subunit nuclear export
